Fatty acid degradation - Thauera chlorobenzoica
KEGG pathway tcl00071
Organism: Thauera chlorobenzoica (Prokaryotes > Bacteria > Betaproteobacteria > Thauera)
Projected from a reference pathway through KEGG orthologs, so not all of it need apply to this organism.
Class: Metabolism > Lipid metabolism

[beta-Oxidation (module M00087, complete in this genome)]
1. Palmitoyl-CoA => trans-Hexadec-2-enoyl-CoA. Palmitoyl-CoA + FAD <=> trans-Hexadec-2-enoyl-CoA + FADH2 (R01279, EC 1.3.8.7, 1.3.99.-). Catalysed by acyl-CoA dehydrogenase: Tchl_2971, Tchl_1562, Tchl_3408; acyl-CoA dehydrogenase: Tchl_0708.
2. trans-Hexadec-2-enoyl-CoA <=> (S)-3-Hydroxyhexadecanoyl-CoA. (S)-3-Hydroxyhexadecanoyl-CoA <=> trans-Hexadec-2-enoyl-CoA + H2O (R04738, EC 4.2.1.17). Catalysed by enoyl-CoA hydratase: Tchl_0609, Tchl_2973.
3. (S)-3-Hydroxyhexadecanoyl-CoA <=> 3-Oxopalmitoyl-CoA. (S)-3-Hydroxyhexadecanoyl-CoA + NAD+ <=> 3-Oxopalmitoyl-CoA + NADH + H+ (R04737, EC 1.1.1.35). Catalysed by 3-hydroxyacyl-CoA dehydrogenase: Tchl_0710.
4. 3-Oxopalmitoyl-CoA <=> Tetradecanoyl-CoA + Acetyl-CoA. Tetradecanoyl-CoA + Acetyl-CoA <=> CoA + 3-Oxopalmitoyl-CoA (R03991, EC 2.3.1.16). Catalysed by acetyl-CoA acyltransferase: Tchl_1911, Tchl_0711.
5. Tetradecanoyl-CoA => trans-Tetradec-2-enoyl-CoA. Tetradecanoyl-CoA + FAD <=> trans-Tetradec-2-enoyl-CoA + FADH2 (R03990, EC 1.3.8.7, 1.3.99.-). Catalysed by acyl-CoA dehydrogenase: Tchl_2971, Tchl_1562, Tchl_3408; acyl-CoA dehydrogenase: Tchl_0708.
6. trans-Tetradec-2-enoyl-CoA <=> (S)-3-Hydroxytetradecanoyl-CoA. (S)-3-Hydroxytetradecanoyl-CoA <=> trans-Tetradec-2-enoyl-CoA + H2O (R04740, EC 4.2.1.17). Catalysed by enoyl-CoA hydratase: Tchl_0609, Tchl_2973.
7. (S)-3-Hydroxytetradecanoyl-CoA <=> 3-Oxotetradecanoyl-CoA. (S)-3-Hydroxytetradecanoyl-CoA + NAD+ <=> 3-Oxotetradecanoyl-CoA + NADH (R04739, EC 1.1.1.35). Catalysed by 3-hydroxyacyl-CoA dehydrogenase: Tchl_0710.
8. 3-Oxotetradecanoyl-CoA <=> Lauroyl-CoA + Acetyl-CoA. Lauroyl-CoA + Acetyl-CoA <=> CoA + 3-Oxotetradecanoyl-CoA (R03858, EC 2.3.1.16). Catalysed by acetyl-CoA acyltransferase: Tchl_1911, Tchl_0711.
9. Lauroyl-CoA => 2-trans-Dodecenoyl-CoA. Lauroyl-CoA + FAD <=> 2-trans-Dodecenoyl-CoA + FADH2 (R03857, EC 1.3.8.7, 1.3.99.-). Catalysed by acyl-CoA dehydrogenase: Tchl_2971, Tchl_1562, Tchl_3408; acyl-CoA dehydrogenase: Tchl_0708.
10. 2-trans-Dodecenoyl-CoA <=> (S)-3-Hydroxydodecanoyl-CoA. (S)-3-Hydroxydodecanoyl-CoA <=> 2-trans-Dodecenoyl-CoA + H2O (R04170, EC 4.2.1.17). Catalysed by enoyl-CoA hydratase: Tchl_0609, Tchl_2973.
11. (S)-3-Hydroxydodecanoyl-CoA <=> 3-Oxododecanoyl-CoA. (S)-3-Hydroxydodecanoyl-CoA + NAD+ <=> 3-Oxododecanoyl-CoA + NADH + H+ (R04741, EC 1.1.1.35). Catalysed by 3-hydroxyacyl-CoA dehydrogenase: Tchl_0710.
12. 3-Oxododecanoyl-CoA <=> Decanoyl-CoA + Acetyl-CoA. Decanoyl-CoA + Acetyl-CoA <=> CoA + 3-Oxododecanoyl-CoA (R04742, EC 2.3.1.16). Catalysed by acetyl-CoA acyltransferase: Tchl_1911, Tchl_0711.
13. Decanoyl-CoA => trans-Dec-2-enoyl-CoA. Decanoyl-CoA + FAD <=> trans-Dec-2-enoyl-CoA + FADH2 (R04754, EC 1.3.8.7, 1.3.99.-). Catalysed by acyl-CoA dehydrogenase: Tchl_2971, Tchl_1562, Tchl_3408; acyl-CoA dehydrogenase: Tchl_0708.
14. trans-Dec-2-enoyl-CoA <=> (S)-Hydroxydecanoyl-CoA. (S)-Hydroxydecanoyl-CoA <=> trans-Dec-2-enoyl-CoA + H2O (R04744, EC 4.2.1.17). Catalysed by enoyl-CoA hydratase: Tchl_0609, Tchl_2973.
15. (S)-Hydroxydecanoyl-CoA <=> 3-Oxodecanoyl-CoA. (S)-Hydroxydecanoyl-CoA + NAD+ <=> 3-Oxodecanoyl-CoA + NADH + H+ (R04743, EC 1.1.1.35). Catalysed by 3-hydroxyacyl-CoA dehydrogenase: Tchl_0710.
16. 3-Oxodecanoyl-CoA <=> Octanoyl-CoA + Acetyl-CoA. Octanoyl-CoA + Acetyl-CoA <=> CoA + 3-Oxodecanoyl-CoA (R03778, EC 2.3.1.16). Catalysed by acetyl-CoA acyltransferase: Tchl_1911, Tchl_0711.
17. Octanoyl-CoA => trans-Oct-2-enoyl-CoA. Octanoyl-CoA + FAD <=> trans-Oct-2-enoyl-CoA + FADH2 (R03777, EC 1.3.8.7, 1.3.99.-). Catalysed by acyl-CoA dehydrogenase: Tchl_2971, Tchl_1562, Tchl_3408; acyl-CoA dehydrogenase: Tchl_0708.
18. trans-Oct-2-enoyl-CoA <=> (S)-3-Hydroxyoctanoyl-CoA. (S)-3-Hydroxyoctanoyl-CoA <=> trans-Oct-2-enoyl-CoA + H2O (R04746, EC 4.2.1.17). Catalysed by enoyl-CoA hydratase: Tchl_0609, Tchl_2973.
19. (S)-3-Hydroxyoctanoyl-CoA <=> 3-Oxooctanoyl-CoA. (S)-3-Hydroxyoctanoyl-CoA + NAD+ <=> 3-Oxooctanoyl-CoA + NADH + H+ (R04745, EC 1.1.1.35). Catalysed by 3-hydroxyacyl-CoA dehydrogenase: Tchl_0710.
20. 3-Oxooctanoyl-CoA <=> Hexanoyl-CoA + Acetyl-CoA. Hexanoyl-CoA + Acetyl-CoA <=> CoA + 3-Oxooctanoyl-CoA (R04747, EC 2.3.1.16). Catalysed by acetyl-CoA acyltransferase: Tchl_1911, Tchl_0711.
21. Hexanoyl-CoA => trans-Hex-2-enoyl-CoA. Hexanoyl-CoA + FAD <=> trans-Hex-2-enoyl-CoA + FADH2 (R04751, EC 1.3.8.7, 1.3.99.-). Catalysed by acyl-CoA dehydrogenase: Tchl_2971, Tchl_1562, Tchl_3408; acyl-CoA dehydrogenase: Tchl_0708.
22. trans-Hex-2-enoyl-CoA <=> (S)-Hydroxyhexanoyl-CoA. (S)-Hydroxyhexanoyl-CoA <=> trans-Hex-2-enoyl-CoA + H2O (R04749, EC 4.2.1.17). Catalysed by enoyl-CoA hydratase: Tchl_0609, Tchl_2973.
23. (S)-Hydroxyhexanoyl-CoA <=> 3-Oxohexanoyl-CoA. (S)-Hydroxyhexanoyl-CoA + NAD+ <=> 3-Oxohexanoyl-CoA + NADH + H+ (R04748, EC 1.1.1.35). Catalysed by 3-hydroxyacyl-CoA dehydrogenase: Tchl_0710.
24. 3-Oxohexanoyl-CoA <=> Butanoyl-CoA + Acetyl-CoA. Acetyl-CoA + Butanoyl-CoA <=> CoA + 3-Oxohexanoyl-CoA (R01177, EC 2.3.1.16, 2.3.1.9). Catalysed by acetyl-CoA C-acetyltransferase: Tchl_1880, Tchl_1083, Tchl_3421, Tchl_2534; acetyl-CoA acyltransferase: Tchl_1911, Tchl_0711.
25. Butanoyl-CoA => Crotonoyl-CoA. Butanoyl-CoA + FAD <=> FADH2 + Crotonoyl-CoA (R01175, EC 1.3.8.7, 1.3.99.-). Catalysed by acyl-CoA dehydrogenase: Tchl_2971, Tchl_1562, Tchl_3408; acyl-CoA dehydrogenase: Tchl_0708.
26. Crotonoyl-CoA <=> (S)-3-Hydroxybutanoyl-CoA. (S)-3-Hydroxybutanoyl-CoA <=> Crotonoyl-CoA + H2O (R03026, EC 4.2.1.17). Catalysed by enoyl-CoA hydratase: Tchl_0609, Tchl_2973.
27. (S)-3-Hydroxybutanoyl-CoA <=> Acetoacetyl-CoA. (S)-3-Hydroxybutanoyl-CoA + NAD+ <=> Acetoacetyl-CoA + NADH + H+ (R01975, EC 1.1.1.35). Catalysed by 3-hydroxyacyl-CoA dehydrogenase: Tchl_0710.
28. Acetoacetyl-CoA <=> Acetyl-CoA. 2 Acetyl-CoA <=> CoA + Acetoacetyl-CoA (R00238, EC 2.3.1.16, 2.3.1.9). Catalysed by acetyl-CoA C-acetyltransferase: Tchl_1880, Tchl_1083, Tchl_3421, Tchl_2534; acetyl-CoA acyltransferase: Tchl_1911, Tchl_0711.

[Further reactions]
Hexadecanoic acid <=> Palmitoyl-CoA. ATP + Hexadecanoic acid + CoA <=> AMP + Palmitoyl-CoA + Diphosphate (R01280, EC 6.2.1.3). Catalysed by long-chain-fatty-acid---CoA ligase: Tchl_1121, Tchl_3371.
Glutaryl-CoA => Crotonoyl-CoA. Glutaryl-CoA + FAD <=> FADH2 + Crotonoyl-CoA + CO2 (R02487, EC 1.3.8.6). Catalysed by glutaryl-CoA dehydrogenase: Tchl_3005.
Primary alcohol <=> Aldehyde. Primary alcohol + NAD+ <=> Aldehyde + NADH + H+ (R00623, EC 1.1.1.1). Catalysed by S-(hydroxymethyl)glutathione dehydrogenase / alcohol dehydrogenase: Tchl_0785; alcohol dehydrogenase: Tchl_1176.

[Compounds on the reference map, across all species]
CoA; Acetyl-CoA; Aldehyde; Butanoyl-CoA; Palmitoyl-CoA; Fatty acid; Primary alcohol; Acyl-carrier protein; Hexadecanoic acid; Acetoacetyl-CoA; Reduced rubredoxin; Oxidized rubredoxin; Glutarate; Hexadecanal; Glutaryl-CoA; Long-chain fatty acid; 1-Hexadecanol; Crotonoyl-CoA; (S)-3-Hydroxybutanoyl-CoA; Alkane; Lauroyl-CoA; Octanoyl-CoA; Tetradecanoyl-CoA; L-Palmitoylcarnitine; 2-trans-Dodecenoyl-CoA; omega-Hydroxy fatty acid; (R)-3-Hydroxybutanoyl-CoA; alpha-Hydroxy fatty acid; (S)-3-Hydroxyhexadecanoyl-CoA; 3-Oxopalmitoyl-CoA; (S)-3-Hydroxytetradecanoyl-CoA; 3-Oxotetradecanoyl-CoA; (S)-3-Hydroxydodecanoyl-CoA; 3-Oxododecanoyl-CoA; (S)-Hydroxydecanoyl-CoA; 3-Oxodecanoyl-CoA; (S)-3-Hydroxyoctanoyl-CoA; 3-Oxooctanoyl-CoA; (S)-Hydroxyhexanoyl-CoA; 3-Oxohexanoyl-CoA; Hexanoyl-CoA; trans-Hex-2-enoyl-CoA; trans-Hexadec-2-enoyl-CoA; trans-Tetradec-2-enoyl-CoA; Decanoyl-CoA; trans-Dec-2-enoyl-CoA; trans-Oct-2-enoyl-CoA; trans,cis-Lauro-2,6-dienoyl-CoA; cis,cis-3,6-Dodecadienoyl-CoA; Long-chain acyl-[acyl-carrier protein]

[Modules complete in this genome]
beta-Oxidation, acyl-CoA synthesis (M00086)
beta-Oxidation (M00087)

[Related pathways]
Citrate cycle (TCA cycle); Fatty acid biosynthesis; Glycerolipid metabolism; Glyoxylate and dicarboxylate metabolism; Butanoate metabolism
